Organism: Terasakiella SH-1, genome GCF_004564135.1 (Alphaproteobacteria); 9 of 12 orthologous groups of one pathway present.

- AtpA, FoF1-type ATP synthase, alpha subunit (COG0056; EC 7.1.2.2): E4K71_RS01960 (WP_135075780.1, 510 aa)
- AtpD, FoF1-type ATP synthase, beta subunit (COG0055; EC 7.1.2.2): E4K71_RS01950 (WP_135075774.1, 474 aa)
- AtpG, FoF1-type ATP synthase, gamma subunit (COG0224; EC 7.1.2.2): E4K71_RS01955 (WP_135075777.1, 298 aa)
- AtpH, FoF1-type ATP synthase, delta subunit (COG0712; EC 7.1.2.2): E4K71_RS01965 (WP_135075783.1, 186 aa)
- AtpC, FoF1-type ATP synthase, epsilon subunit (COG0355; EC 7.1.2.2): E4K71_RS01945 (WP_135075771.1, 134 aa)
- AtpB, FoF1-type ATP synthase, membrane subunit a (COG0356; EC 7.1.2.2): E4K71_RS13050 (WP_135080247.1, 242 aa)
- AtpF, FoF1-type ATP synthase, membrane subunit b or b' (COG0711; EC 7.1.2.2): E4K71_RS13035 (WP_135080243.1, 177 aa), E4K71_RS13040 (WP_135080245.1, 162 aa)
- AtpE, FoF1-type ATP synthase, membrane subunit c/Archaeal/vacuolar-type H+-ATPase, subunit K (COG0636; EC 7.1.2.2): E4K71_RS13045 (WP_069189405.1, 74 aa)
- AtpZ, FoF1-type ATP synthase AtpZ/Atp1/AtpQ subunit, putative Ca2+/Mg2+ transporter (COG5336; EC 7.1.2.2): E4K71_RS13055 (WP_135080249.1, 121 aa)
Not found in this genome: AtpI (COG3312), Atp1 (COG5756), AtpR (COG5757)

Pathway or system: FoF1-type ATP synthase.
